IMP biosynthesis via salvage pathway in Agrobacterium tumefaciens str. B6

Class: Purine metabolism. Proteins placed by automatic annotation (unreviewed entries).

Sub-pathway: IMP from hypoxanthine
Step 1 of 1: hypoxanthine phosphoribosyltransferase (EC 2.4.2.8). Genes: hpt (AGR4A_Lc40374, A0A822V9E0)
  GMP + diphosphate = guanine + 5-phospho-alpha-D-ribose 1-diphosphate [RHEA:25424]
  IMP + diphosphate = hypoxanthine + 5-phospho-alpha-D-ribose 1-diphosphate [RHEA:17973]
